L-serine biosynthesis in Acetitomaculum ruminis DSM 5522

Class: Amino-acid biosynthesis. Proteins placed by automatic annotation (unreviewed entries).

Sub-pathway: L-serine from 3-phospho-D-glycerate
Step 1 of 3: phosphoglycerate dehydrogenase (EC 1.1.1.95); 2-oxoglutarate reductase (EC 1.1.1.399). Genes: SAMN05216249_10268 (A0A1I0VKH1)
  (2R)-3-phosphoglycerate + NAD(+) = 3-phosphooxypyruvate + NADH + H(+) [RHEA:12641]
  (R)-2-hydroxyglutarate + NAD(+) = 2-oxoglutarate + NADH + H(+) [RHEA:49612]
Step 2 of 3: phosphoserine transaminase (EC 2.6.1.52). Genes: serC (SAMN05216249_10269, A0A1I0VLZ7)
  O-phospho-L-serine + 2-oxoglutarate = 3-phosphooxypyruvate + L-glutamate [RHEA:14329]
  4-(phosphooxy)-L-threonine + 2-oxoglutarate = (R)-3-hydroxy-2-oxo-4-phosphooxybutanoate + L-glutamate [RHEA:16573]
